A KEGG organism pathway
Organism: Thermoplasma acidophilum (Prokaryotes > Archaea > Thermoplasmatota > Thermoplasma)
The steps and any description are KEGG's general ones. This genome's genes are matched to them by orthology.

[Reactions]
(R)-Methylmalonyl-CoA <=> Succinyl-CoA (R00833, EC 5.4.99.2). Catalysed by methylmalonyl-CoA mutase, N-terminal domain: Ta0462; methylmalonyl-CoA mutase, C-terminal domain: Ta0463.
2-Methylcitrate => (Z)-But-2-ene-1,2,3-tricarboxylate. 2-Methylcitrate <=> (Z)-But-2-ene-1,2,3-tricarboxylate + H2O (R04424, EC 4.2.1.79). Catalysed by 2-methylcitrate dehydratase: Ta1226.
(Z)-But-2-ene-1,2,3-tricarboxylate <=> (2S,3R)-3-Hydroxybutane-1,2,3-tricarboxylate. (2S,3R)-3-Hydroxybutane-1,2,3-tricarboxylate <=> (Z)-But-2-ene-1,2,3-tricarboxylate + H2O (R04425, EC 4.2.1.99). Catalysed by aconitate hydratase A / 2-methylisocitrate dehydratase: Ta0112.
(2S,3R)-3-Hydroxybutane-1,2,3-tricarboxylate <=> Succinate. (2S,3R)-3-Hydroxybutane-1,2,3-tricarboxylate <=> Pyruvate + Succinate (R00409, EC 4.1.3.30). Catalysed by methylisocitrate lyase: Ta1227.
Propanoyl-CoA <=> Propionyladenylate. Propionyladenylate + CoA <=> AMP + Propanoyl-CoA (R00926, EC 6.2.1.1). Catalysed by acetyl-CoA synthetase: Ta0229, Ta0421, Ta0769, Ta1508.
Propionyladenylate <=> Propanoate. ATP + Propanoate <=> Diphosphate + Propionyladenylate (R01354, EC 6.2.1.1). Catalysed by acetyl-CoA synthetase: Ta0229, Ta0421, Ta0769, Ta1508.
Propanoate <=> Propanoyl-CoA. ATP + Propanoate + CoA <=> ADP + Orthophosphate + Propanoyl-CoA (R00920, EC 6.2.1.13). Catalysed by acetate---CoA ligase (ADP-forming): Ta1153.
Propanoyl-CoA => 2-Oxobutanoate. 2 Oxidized ferredoxin + 2-Oxobutanoate + CoA <=> 2 Reduced ferredoxin + Propanoyl-CoA + CO2 + 2 H+ (R01199, EC 1.2.7.1). Catalysed by 2-oxoisovalerate/pyruvate ferredoxin oxidoreductase gamma subunit: Ta0626.
Enzyme N6-(dihydrolipoyl)lysine => Enzyme N6-(lipoyl)lysine. Enzyme N6-(dihydrolipoyl)lysine + NAD+ <=> Enzyme N6-(lipoyl)lysine + NADH + H+ (R07618, EC 1.8.1.4). Catalysed by dihydrolipoyl dehydrogenase: Ta0208, Ta1435.
beta-Alanine <=> 3-Oxopropanoate. beta-Alanine + 2-Oxoglutarate <=> 3-Oxopropanoate + L-Glutamate (R00908, EC 2.6.1.19). Catalysed by 4-aminobutyrate aminotransferase: Ta0068.
Succinate <=> Succinyl-CoA. ATP + Succinate + CoA <=> ADP + Orthophosphate + Succinyl-CoA (R00405, EC 6.2.1.5). Catalysed by succinyl-CoA synthetase alpha subunit: Ta1331; succinyl-CoA synthetase beta subunit: Ta1332.

[Compounds on the reference map, across all species]
Acetyl-CoA; Succinate; Thiamin diphosphate; Malonyl-CoA; Succinyl-CoA; beta-Alanine; Propanoyl-CoA; 2-Oxobutanoate; Glycerone phosphate; Propanoate; (S)-Lactate; 3-Oxopropanoate; (S)-Lactaldehyde; Propanal; Acrylic acid; Methylglyoxal; Propane-1,2-diol; (S)-Methylmalonyl-CoA; Propynoate; Lactoyl-CoA; Propenoyl-CoA; 3-Hydroxypropanoate; (R)-Methylmalonyl-CoA; Methylmalonate; 2-Methylcitrate; beta-Alanyl-CoA; Propanoyl phosphate; (Z)-But-2-ene-1,2,3-tricarboxylate; (2S,3R)-3-Hydroxybutane-1,2,3-tricarboxylate; Hydroxyacetone; 3-Hydroxypropionyl-CoA; Propane-1-ol; Propionyladenylate; 2-Hydroxybutanoic acid; 3-Oxopropionyl-CoA; (S)-Methylmalonate semialdehyde; Enzyme N6-(lipoyl)lysine; Enzyme N6-(dihydrolipoyl)lysine; 2-(alpha-Hydroxypropyl)thiamine diphosphate; Enzyme N6-(S-propyldihydrolipoyl)lysine; 2-Methyl-trans-aconitate

This pathway is Propanoate metabolism - Thermoplasma acidophilum.
KEGG pathway tac00640
Class: Metabolism > Carbohydrate metabolism

[Related pathways]
Glycolysis / Gluconeogenesis; Citrate cycle (TCA cycle); Glycine, serine and threonine metabolism; Cysteine and methionine metabolism; Valine, leucine and isoleucine degradation; Pyruvate metabolism; C5-Branched dibasic acid metabolism; Pantothenate and CoA biosynthesis
